Fatty acid oxidation in Corynebacterium kroppenstedtii DNF00591
Subsystem of AGORA2 Corynebacterium kroppenstedtii DNF00591, a genome-scale metabolic model of Corynebacterium kroppenstedtii DNF00591, version 2.01. It holds 7 reactions and 4 genes.

1. acetyl-CoA C-acyltransferase (butanoyl-CoA) (r) (ACACT2r), EC 2.3.1.16
   Acetyl-CoA + Butanoyl-CoA <-> 3-Oxohexanoyl-CoA + CoA  (cytosol)
   Genes: (Corynebacterium_kroppenstedtii_DNF00591__.RAST.CDS.932 or Corynebacterium_kroppenstedtii_DNF00591__.RAST.CDS.1274 or Corynebacterium_kroppenstedtii_DNF00591__.RAST.CDS.1351) or (Corynebacterium_kroppenstedtii_DNF00591__.RAST.CDS.835 or Corynebacterium_kroppenstedtii_DNF00591__.RAST.CDS.932 or Corynebacterium_kroppenstedtii_DNF00591__.RAST.CDS.1274 or Corynebacterium_kroppenstedtii_DNF00591__.RAST.CDS.1351)
   MetaNetX MNXR343

2. acetyl-CoA C-acyltransferase (hexanoyl-CoA) (r) (ACACT3r), EC 2.3.1.16
   Acetyl-CoA + Hexanoyl-CoA (n-C6:0CoA) <-> 3-Oxooctanoyl-CoA + CoA  (cytosol)
   Genes: Corynebacterium_kroppenstedtii_DNF00591__.RAST.CDS.932 or Corynebacterium_kroppenstedtii_DNF00591__.RAST.CDS.1351 or Corynebacterium_kroppenstedtii_DNF00591__.RAST.CDS.1274
   MetaNetX MNXR344

3. acetyl-CoA C-acyltransferase (octanoyl-CoA) (r) (ACACT4r), EC 2.3.1.16
   Acetyl-CoA + Octanoyl-CoA (n-C8:0CoA) <-> 3-Oxodecanoyl-CoA + CoA  (cytosol)
   Genes: Corynebacterium_kroppenstedtii_DNF00591__.RAST.CDS.1274 or Corynebacterium_kroppenstedtii_DNF00591__.RAST.CDS.1351 or Corynebacterium_kroppenstedtii_DNF00591__.RAST.CDS.932
   MetaNetX MNXR345

4. acetyl-CoA C-acyltransferase (decanoyl-CoA) (r) (ACACT5r), EC 2.3.1.16
   Acetyl-CoA + Decanoyl-CoA (n-C10:0CoA) <-> 3-Oxododecanoyl-CoA + CoA  (cytosol)
   Genes: Corynebacterium_kroppenstedtii_DNF00591__.RAST.CDS.1274 or Corynebacterium_kroppenstedtii_DNF00591__.RAST.CDS.1351 or Corynebacterium_kroppenstedtii_DNF00591__.RAST.CDS.932
   MetaNetX MNXR346

5. acetyl-CoA C-acyltransferase (dodecanoyl-CoA) (r) (ACACT6r), EC 2.3.1.16
   Acetyl-CoA + Dodecanoyl-CoA (n-C12:0CoA) <-> 3-Oxotetradecanoyl-CoA + CoA  (cytosol)
   Genes: Corynebacterium_kroppenstedtii_DNF00591__.RAST.CDS.932 or Corynebacterium_kroppenstedtii_DNF00591__.RAST.CDS.1351 or Corynebacterium_kroppenstedtii_DNF00591__.RAST.CDS.1274
   MetaNetX MNXR347

6. acetyl-CoA C-acyltransferase (tetradecanoyl-CoA) (r) (ACACT7r), EC 2.3.1.16
   Acetyl-CoA + Tetradecanoyl-CoA (n-C14:0CoA) <-> 3-oxopalmitoyl-CoA(4-) + CoA  (cytosol)
   Genes: Corynebacterium_kroppenstedtii_DNF00591__.RAST.CDS.932 or Corynebacterium_kroppenstedtii_DNF00591__.RAST.CDS.1351 or Corynebacterium_kroppenstedtii_DNF00591__.RAST.CDS.1274
   MetaNetX MNXR348

7. Malonyl Coenzyme A-Acp Transacylase (MCOATA), EC 2.3.1.85
   acyl carrier protein + Malonyl-CoA <-> CoA + Malonyl-[acyl-carrier protein]  (cytosol)
   MetaNetX MNXR35619